A KEGG organism pathway
Organism: Micromonospora chalcea (Prokaryotes > Bacteria > Actinomycetota > Micromonospora)
The steps and any description are KEGG's general ones. This genome's genes are matched to them by orthology.

## Reaction sequence 1
1. D-Glucose 1-phosphate => dTDP-glucose. dTTP + D-Glucose 1-phosphate <=> Diphosphate + dTDP-glucose (R02328, EC 2.7.7.24). Catalysed by glucose-1-phosphate thymidylyltransferase: rfbA (PVK74_27145).
2. dTDP-glucose => dTDP-4-oxo-6-deoxy-D-glucose. dTDP-glucose <=> dTDP-4-oxo-6-deoxy-D-glucose + H2O (R06513, EC 4.2.1.46). Catalysed by dTDP-glucose 4,6-dehydratase: PVK74_20600, rfbB (PVK74_27150).
3. dTDP-4-oxo-6-deoxy-D-glucose <=> dTDP-4-dehydro-beta-L-rhamnose (R06514, EC 5.1.3.13). Catalysed by dTDP-4-dehydrorhamnose 3,5-epimerase: PVK74_27140.
4. dTDP-4-dehydro-beta-L-rhamnose => dTDP-L-rhamnose. dTDP-L-rhamnose + NADP+ <=> dTDP-4-dehydro-beta-L-rhamnose + NADPH + H+ (R02777, EC 1.1.1.133). Catalysed by dTDP-4-dehydrorhamnose reductase: PVK74_02310, rfbD (PVK74_27155).

## Reaction sequence 2
1. UDP-N-acetyl-alpha-D-glucosamine => UDP-2-acetamido-2,6-dideoxy-beta-L-arabino-hexos-4-ulose. UDP-N-acetyl-alpha-D-glucosamine <=> UDP-2-acetamido-2,6-dideoxy-beta-L-arabino-hexos-4-ulose + H2O (R09697, EC 4.2.1.115). Catalysed by UDP-N-acetylglucosamine 4,6-dehydratase: PVK74_01485.
2. UDP-2-acetamido-2,6-dideoxy-beta-L-arabino-hexos-4-ulose <=> UDP-2-acetamido-2,6-dideoxy-beta-L-lyxo-4-hexulose (R12553, EC 1.1.1.367). Catalysed by UDP-2-acetamido-2,6-beta-L-arabino-hexul-4-ose reductase: PVK74_01490.
3. UDP-2-acetamido-2,6-dideoxy-beta-L-lyxo-4-hexulose => UDP-2-acetamido-2,6-dideoxy-beta-L-talose. UDP-2-acetamido-2,6-dideoxy-beta-L-lyxo-4-hexulose + NADPH + H+ <=> UDP-2-acetamido-2,6-dideoxy-beta-L-talose + NADP+ (R12552, EC 1.1.1.367). Catalysed by UDP-2-acetamido-2,6-beta-L-arabino-hexul-4-ose reductase: PVK74_01490.
4. UDP-2-acetamido-2,6-dideoxy-beta-L-talose <=> UDP-N-acetyl-beta-L-fucosamine (R10676, EC 5.1.3.28). Catalysed by UDP-N-acetyl-L-fucosamine synthase: wecB (PVK74_01460).

## Reaction sequence 3 (genes listed for only part of it)
1. Sedoheptulose 7-phosphate <=> D-glycero-beta-D-manno-Heptose 7-phosphate (R05645, EC 5.3.1.28). Catalysed by D-sedoheptulose 7-phosphate isomerase: PVK74_01920.
2. D-glycero-beta-D-manno-Heptose 7-phosphate => D-glycero-beta-D-manno-Heptose 1,7-bisphosphate. ATP + D-glycero-beta-D-manno-Heptose 7-phosphate <=> ADP + D-glycero-beta-D-manno-Heptose 1,7-bisphosphate (R05646, EC 2.7.1.167). Catalysed by D-beta-D-heptose 7-phosphate kinase / D-beta-D-heptose 1-phosphate adenosyltransferase: PVK74_01925, rfaE2 (PVK74_23465).
3. D-glycero-beta-D-manno-Heptose 1,7-bisphosphate => D-glycero-beta-D-manno-Heptose 1-phosphate. Reaction R05647. No gene is listed for this step.
4. D-glycero-beta-D-manno-Heptose 1-phosphate => ADP-D-glycero-beta-D-manno-heptose. ATP + D-glycero-beta-D-manno-Heptose 1-phosphate <=> Diphosphate + ADP-D-glycero-beta-D-manno-heptose (R05644, EC 2.7.7.70). Catalysed by D-beta-D-heptose 7-phosphate kinase / D-beta-D-heptose 1-phosphate adenosyltransferase: PVK74_01925, rfaE2.
5. ADP-D-glycero-beta-D-manno-heptose => ADP-L-glycero-beta-D-manno-heptose. Reaction R05176. No gene is listed for this step.

## Further reactions
* UDP-glucose => UDP-glucuronate. UDP-glucose + H2O + 2 NAD+ <=> UDP-glucuronate + 2 NADH + 2 H+ (R00286, EC 1.1.1.22). Catalysed by UDPglucose 6-dehydrogenase: PVK74_25970.
* CDP-3,6-dideoxy-D-glucose <=> CDP-3,6-dideoxy-D-mannose (R04266, EC 5.1.3.10). Catalysed by CDP-paratose 2-epimerase: PVK74_21475.
* UDP-2-acetamido-3-amino-2,3-dideoxy-alpha-D-glucuronate => UDP-2,3-diacetamido-2,3-dideoxy-alpha-D-glucuronate. Acetyl-CoA + UDP-2-acetamido-3-amino-2,3-dideoxy-alpha-D-glucuronate <=> CoA + UDP-2,3-diacetamido-2,3-dideoxy-alpha-D-glucuronate (R10100, EC 2.3.1.201). Catalysed by UDP-2-acetamido-3-amino-2,3-dideoxy-glucuronate N-acetyltransferase: PVK74_01370.
* Sedoheptulose 7-phosphate <=> D-glycero-alpha-D-manno-Heptose 7-phosphate (R09769, EC 5.3.1.28). Catalysed by D-sedoheptulose 7-phosphate isomerase: PVK74_01920.
* UDP-N-acetyl-alpha-D-glucosamine <=> UDP-N-acetyl-D-mannosamine (R00420, EC 5.1.3.14). Catalysed by UDP-N-acetylglucosamine 2-epimerase (non-hydrolysing): wecB (PVK74_01335).
* D-Mannose 1-phosphate <=> GDP-mannose. GTP + D-Mannose 1-phosphate <=> Diphosphate + GDP-mannose (R00885, EC 2.7.7.13). Catalysed by mannose-1-phosphate guanylyltransferase: PVK74_26005.
* D-Glucose 1-phosphate <=> UDP-glucose. UTP + D-Glucose 1-phosphate <=> Diphosphate + UDP-glucose (R00289, EC 2.7.7.9). Catalysed by UTP--glucose-1-phosphate uridylyltransferase: PVK74_24790.
* N-Acetyl-alpha-D-glucosamine 1-phosphate => UDP-N-acetyl-alpha-D-glucosamine. UTP + N-Acetyl-alpha-D-glucosamine 1-phosphate <=> Diphosphate + UDP-N-acetyl-alpha-D-glucosamine (R00416, EC 2.7.7.23). Catalysed by bifunctional UDP-N-acetylglucosamine pyrophosphorylase / glucosamine-1-phosphate N-acetyltransferase: glmU (PVK74_25010).

Name of this pathway: O-Antigen nucleotide sugar biosynthesis - Micromonospora chalcea
KEGG pathway mchl00541
Class: Metabolism > Glycan biosynthesis and metabolism

## Modules complete in this genome
* dTDP-L-Rha biosynthesis, Glc-1P => dTDP-L-Rha (M00793)
* UDP-L-FucNAc biosynthesis, UDP-GlcNAc => UDP-L-FucNAc (M00923)
